EMBL GEMs Streptomyces bingchenggensis BCW 1: Carbohydrates and related molecules
Organism: Streptomyces bingchenggensis BCW 1
18 reactions and 13 genes.
The model file names no subsystems; reactions are grouped by the subsystem or pathway that their identifiers have in BiGG, VMH, KEGG or MetaCyc, so a group may be only a fragment of its pathway.

- Starch → Dextrin in the extracellular space. Alpha amylase (EC 3.2.1.1), encoded by WP_014180306.1.
- H2O + NAD+ + Propanal → 2 H+ + NADH + Propionate (n-C3:0) in the cytosol. Aldehyde dehydrogenase  propanal  NAD, encoded by WP_014177229.1 or WP_014178483.1.
- H2O + NAD+ + Aminoacetaldehyde → Glycine + H+ + NADH in the cytosol. Aldehyde dehydrogenase  aminoacetaldehyde  NAD, encoded by WP_014177229.1 or WP_014178483.1.
- H2O + NAD+ + Hexanal → 2 H+ + Hexanoate (n-C6:0) + NADH in the cytosol. Aldehyde dehydrogenase  hexanal  NAD (EC 1.2.1.3, 1.2.1.36, 1.2.1.48), encoded by WP_014177229.1 or WP_014178483.1.
- L-Arabinose + H+ + NADPH ⇌ NADP+ + L Arabinitol in the cytosol. Arabinose reductase (EC 1.1.1.2, 1.1.1.21), encoded by WP_014180793.1.
- H2O + Cellobiose → 2 D-Glucose in the extracellular space. Beta glucosidase  cellobiose (EC 3.2.1.21, 3.2.1.74), encoded by WP_014179460.1.
- H2O + Alpha Methyl D glucoside → D-Glucose + Methanol in the extracellular space. Beta glucosidase  methyl alpha D glucoside (EC 3.2.1.21), encoded by WP_014179460.1.
- H2O + Beta Methylglucoside → D-Glucose + Methanol in the extracellular space. Beta glucosidase (EC 3.2.1.21), encoded by WP_014179460.1.
- H2O + Formamide → Formate + Ammonium in the cytosol. FORAMD (EC 3.5.1.49), encoded by WP_014176839.1.
- D-Glucarate → H2O + 5 Dehydro 4 deoxy D glucarate in the cytosol. Glucarate dehydratase (EC 4.2.1.40), encoded by WP_014173477.1.
- 5 Dehydro 4 deoxy D glucarate → Pyruvate + 2 Hydroxy 3 oxopropanoate in the cytosol. 5 dehydro 4 deoxyglucarate aldolase (EC 4.1.2.20), no gene assigned.
- (R)-Glycerate + NAD+ ⇌ H+ + NADH + 2 Hydroxy 3 oxopropanoate in the cytosol. 2 hydroxy 3 oxopropionate reductase  NAD (EC 1.1.1, 1.1.1.60), encoded by WP_014178763.1.
- 2 Glyoxylate + H+ → CO2 + 2 Hydroxy 3 oxopropanoate in the cytosol. Glyoxalate carboligase (EC 4.1.1.47), encoded by WP_043486507.1.
- ATP + D Gluconate → 6-Phospho-D-gluconate + ADP + H+ in the cytosol. Gluconokinase (EC 2.7.1.12), no gene assigned.
- 3 H2O + Alpha L Arabinan → 3 L-Arabinose in the extracellular space. Alpha N arabinofuranosidase, encoded by WP_014173928.1 or WP_014179983.1.
- Beta D glucose 6 phosphate ⇌ Beta D Glucose 1 phosphate in the cytosol. B phosphoglucomutase (EC 5.4.2.6), no gene assigned.
- H2O + Salicin 6-phosphate → D-Glucose 6-phosphate + 2 Hydroxymethyl phenol in the cytosol. Salicin 6 phosphate glucohydrolase (EC 3.2.1.86), encoded by WP_014179641.1.
- H+ + L-tartrate → CO2 + (R)-Glycerate in the cytosol. Tartrate decarboxylase (EC 4.1.1.73), encoded by WP_014173237.1.